MapMan bin: Amino acid metabolism > aspartate group amino acid biosynthesis > aspartate-derived amino acids > methionine > L-homocysteine S-methyltransferase activities
Species: Cucumis sativus
Database: MapMan bin assignment (MapMan store resource 536)
Identifier: 4.2.2.6.2
Parent bin: Amino acid metabolism > aspartate group amino acid biosynthesis > aspartate-derived amino acids > methionine
Child terms with annotated genes: Amino acid metabolism > aspartate group amino acid biosynthesis > aspartate-derived amino acids > methionine > L-homocysteine S-methyltransferase activities > methyl-tetrahydrofolate-dependent methionine synthase (3)

Amino acid metabolism > aspartate group amino acid biosynthesis > aspartate-derived amino acids > methionine > L-homocysteine S-methyltransferase activities > methyl-tetrahydrofolate-dependent methionine synthase (3):
csav3_3g040500 csav3_3g043020 csav3_1g041720
